A KEGG organism pathway
Organism: Microcystis ichthyoblabe (Prokaryotes > Bacteria > Cyanobacteriota > Microcystis)
Derived from the reference map by orthology, which does not show that the pathway is active here.
Only part of this genome's gene assignments is listed here.

Reactions:
- dTDP-glucose => dTDP-4-oxo-6-deoxy-D-glucose. dTDP-glucose <=> dTDP-4-oxo-6-deoxy-D-glucose + H2O (R06513, EC 4.2.1.46). Catalysed by dTDP-glucose 4,6-dehydratase: rfbB (ACQY1Y_02080).
- D-Glucose => D-Glucose 6-phosphate. ATP + D-Glucose <=> ADP + D-Glucose 6-phosphate (R00299, EC 2.7.1.2). Catalysed by glucokinase: glk (ACQY1Y_15995).

The pathway described above: Streptomycin biosynthesis - Microcystis ichthyoblabe
KEGG pathway micd00521
Class: Metabolism > Biosynthesis of other secondary metabolites

Modules complete in this genome:
- dTDP-L-Rha biosynthesis, Glc-1P => dTDP-L-Rha (M00793)
